Hedgehog signaling pathway - fly - Rousettus aegyptiacus (Egyptian rousette)
KEGG pathway ray04341
Organism: Rousettus aegyptiacus (Egyptian rousette) (Eukaryotes > Animals > Mammals > Chiroptera)
The steps and any description are KEGG's general ones. This genome's genes are matched to them by orthology.
Class: Environmental Information Processing > Signal transduction

Interactions and regulation (reference wiring, genes placed by orthology)
  Key: -> activation, -| inhibition, => induced expression, =| repressed expression, --- binding, -+- dissociation, ..> indirect effect, -/- lost interaction, ... state change.
  PTCH1 -| SMO
  SMURF2/SMURF1 -> PTCH1
  STK36 -| SUFU
  GRK5/GRK6/GRK4 -> SMO (phosphorylation)
  PRKACB/PRKACA -> SMO (phosphorylation)
  CSNK1A1 group (CSNK1A1, CSNK1G2, CSNK1G1, CSNK1G3, 107519258 [CSNK1E]) -> SMO (phosphorylation)

Genes
  GSK3B (107517741): glycogen synthase kinase-3 beta isoform X1 [K03083; EC 2.7.11.26]
  SKP1 (107506799): S-phase kinase-associated protein 1 isoform X2 [K03094]
  CUL1 (107500535): cullin-1 isoform X1 [K03347]
  BTRC (107497788): F-box/WD repeat-containing protein 1A isoform X1 [K03362]
  FBXW11 (107511023): F-box/WD repeat-containing protein 11 isoform X1 [K03362]
  RBX1 (107519712): E3 ubiquitin-protein ligase RBX1 [K03868; EC 2.3.2.32]
  CUL3 (107499070): cullin-3 isoform X1 [K03869]
  PRKACB (107511590): cAMP-dependent protein kinase catalytic subunit beta isoform X1 [K04345; EC 2.7.11.11]
  PRKACA (107519437): cAMP-dependent protein kinase catalytic subunit alpha [K04345; EC 2.7.11.11]
  BMP4 (107509544): bone morphogenetic protein 4 isoform X1 [K04662]
  SMURF2 (107502145): E3 ubiquitin-protein ligase SMURF2 isoform X2 [K04678; EC 2.3.2.26]
  SMURF1 (107517498): E3 ubiquitin-protein ligase SMURF1 isoform X1 [K04678; EC 2.3.2.26]
  PTCH1 (107518086): protein patched homolog 1 isoform X1 [K06225]
  SMO (107512804): smoothened homolog [K06226]
  STK36 (107516719): serine/threonine-protein kinase 36 isoform X1 [K06228; EC 2.7.11.1]
  SUFU (107515574): suppressor of fused homolog isoform X2 [K06229]
  GRK5 (107509758): G protein-coupled receptor kinase 5 isoform X1 [K08291; EC 2.7.11.16]
  GRK6 (107517532): G protein-coupled receptor kinase 6 isoform X1 [K08291; EC 2.7.11.16]
  GRK4 (107517995): G protein-coupled receptor kinase 4 isoform X1 [K08291; EC 2.7.11.16]
  CSNK1A1 (107513552): casein kinase I isoform X1 [K08957; EC 2.7.11.1]
  CSNK1G2 (107498977): casein kinase I [K08958; EC 2.7.11.1]
  CSNK1G1 (107508982): casein kinase I isoform X1 [K08958; EC 2.7.11.1]
  CSNK1G3 (107520878): casein kinase I isoform X1 [K08958; EC 2.7.11.1]
  107519258: casein kinase I isoform epsilon isoform X1 [K08960; EC 2.7.11.1]
  EN1 (107514069): homeobox protein engrailed [K09319]
  EN2 (107518871): homeobox protein engrailed [K09319]
  SPOPL (107515826): speckle-type POZ protein-like isoform X1 [K10523]
  SPOP (107517587): speckle-type POZ protein [K10523]
  HHAT (107517620): protein-cysteine N-palmitoyltransferase HHAT isoform X1 [K24678; EC 2.3.1.-]
  DISP1 (107520839): protein dispatched homolog 1 isoform X1 [K24680]
